TCA cycle in Planifilum fulgidum DSM 44945
Subsystem of EMBL GEMs Planifilum fulgidum DSM 44945, a genome-scale metabolic model of Planifilum fulgidum DSM 44945. It holds 4 reactions and 4 genes.
The model file names no subsystems; reactions are grouped by the subsystem or pathway that their identifiers have in BiGG, VMH, KEGG or MetaCyc, so a group may be only a fragment of its pathway.

1. 2-oxoglutarate synthase (rev) (OOR3r), EC 1.2.7.3
   2-Oxoglutarate + CoA + H+ + Oxidized ferredoxin → CO2 + Succinyl-CoA + Reduced ferredoxin  (cytosol)
   Genes: WP_092041412.1 and WP_092041415.1

2. Pyruvate carboxylase (PC), EC 6.4.1.1
   ATP + Bicarbonate + Pyruvate → ADP + H+ + Oxaloacetate + Phosphate  (cytosol)
   Genes: WP_092041657.1

3. Pyruvate dehydrogenase (dihydrolipoamide dehydrogenase) reversible (PDHcr), EC 1.8.1.4
   NAD+ + Dihydrolipoamide → H+ + NADH + Lipoamide  (cytosol)
   Genes: WP_092035778.1

4. Oxoglutarate dehydrogenase (lipoamide) (AKGDa), EC 1.2.4.2
   2-Oxoglutarate + H+ + Lipoamide ⇌ CO2 + S Succinyldihydrolipoamide  (cytosol)